FAD biosynthesis in Vagococcus salmoninarum

Class: Cofactor biosynthesis. Proteins placed by automatic annotation (unreviewed entries).

Sub-pathway: FAD from FMN
Step 1 of 1: FAD synthase (EC 2.7.7.2); riboflavin kinase (EC 2.7.1.26). Genes: CBF35_13735 (A0A429ZDW8)
  FMN + ATP + H(+) = FAD + diphosphate [RHEA:17237]
  riboflavin + ATP = FMN + ADP + H(+) [RHEA:14357]
